MapMan bin: Cell cycle organisation > DNA replication > preinitiation > MCM replicative DNA helicase complex > component MCM7
Species: Musa acuminata
Database: MapMan bin assignment (PLAZA 5.0)
Identifier: 13.2.1.2.6
Parent bin: Cell cycle organisation > DNA replication > preinitiation > MCM replicative DNA helicase complex

Genes assigned to this bin (1):
- Ma02_g04040
